A KEGG organism pathway
Organism: Rhodospirillum rubrum ATCC 11170 (Prokaryotes > Bacteria > Alphaproteobacteria > Rhodospirillum)
Derived from the reference map by orthology, which does not show that the pathway is active here.

[Interactions and regulation (reference wiring, genes placed by orthology)]
- Rru_A0001 [dnaA] induces expression of Rru_A1656 [gcrA] and Rru_A0410 [dnaB].
- Rru_A1656 [gcrA] induces expression of Rru_A0525 [ctrA].
- Rru_A1656 [gcrA] represses expression of Rru_A0410 [dnaB].
- Rru_A0525 [ctrA] induces expression of Rru_A3206 [divK], Rru_A0946 [ftsQ], Rru_A0944 [ftsZ], Rru_A0945 [ftsA], Rru_A0951 [ftsW], Rru_A0950 [murG] and Rru_A3210 [ccrM].
- Rru_A3206 [divK] inhibits Rru_A2820 [cckA].
- Rru_A2820 [cckA] activates Rru_A0520 [chpT] by phosphorylation.
- Rru_A0520 [chpT] activates Rru_A0525 [ctrA] by phosphorylation.
- Rru_A1552 [lon] inhibits Rru_A3210 [ccrM].
- The complex of Rru_A1550 [clpP] + Rru_A1551 [clpX] inhibits Rru_A0525 [ctrA].

[Genes]
- Rru_A1552: Lon-A peptidase. Serine peptidase. MEROPS family S16 [K01338; EC 3.4.21.53]
- Rru_A1550: ATP-dependent Clp protease proteolytic subunit ClpP [K01358; EC 3.4.21.92]
- Rru_A0001: chromosomal replication initiator protein, DnaA [K02313]
- Rru_A0410: DnaB helicase [K02314; EC 5.6.2.3]
- Rru_A0950: UDP-N-acetylglucosamine--N-acetylmuramyl-(pentapeptide) pyrophosphoryl-undecaprenol N-acetylglucosamine transferase [K02563; EC 2.4.1.227]
- Rru_A0944: cell division protein FtsZ [K03531]
- Rru_A1551: ClpX, ATPase regulatory subunit [K03544]
- Rru_A0951: Cell cycle protein [K03588; EC 2.4.99.28]
- Rru_A0946: Cell division protein FtsQ [K03589]
- Rru_A0945: cell division protein FtsA [K03590]
- Rru_A3206: response regulator receiver protein [K11443]
- Rru_A1593: RseP peptidase. Metallo peptidase. MEROPS family M50B [K11749; EC 3.4.24.-]
- Rru_A3210: DNA methylase N-4/N-6 [K13581; EC 2.1.1.72]
- Rru_A1656: GcrA cell cycle regulator [K13583]
- Rru_A0525: two component transcriptional regulator, winged helix family / cell cycle transcriptional regulator CtrA [K13584]
- Rru_A2820: multi-sensor hybrid histidine kinase / cell cycle control histidine kinase CckA [K13587; EC 2.7.13.3]
- Rru_A0520: conserved hypothetical protein [K13588]

The pathway described above: Cell cycle - Caulobacter - Rhodospirillum rubrum ATCC 11170
KEGG pathway rru04112
Class: Cellular Processes > Cell growth and death
